Organism: Ustilago bromivora. Proteins placed by automatic annotation (unreviewed entries).

Other members. Genes: UBRO2_04549 (A0A1K0FZ45), UBRO2_01143 (A0A1K0HI21), UBRO2_04803 (A0A8H8QQD9)

Pathway: protein sumoylation (protein modification) in Ustilago bromivora.
